Isopentenyl diphosphate biosynthesis via mevalonate pathway in Thermosphaera chiliense

Class: Isoprenoid biosynthesis. Proteins placed by automatic annotation (unreviewed entries).

Sub-pathway: isopentenyl diphosphate from (R)-mevalonate
Step 1 of 3: mevalonate kinase (EC 2.7.1.36). Genes: mvk (IMZ38_05980, A0A7M1UPI5)
  (R)-mevalonate + ATP = (R)-5-phosphomevalonate + ADP + H(+) [RHEA:17065]
